Valine, leucine and isoleucine biosynthesis in uncultured Gardnerella sp.
Subsystem of 293424.17 (emmamglass/bacterialvaginosis_interactions), a genome-scale metabolic model of uncultured Gardnerella sp.. It holds 3 reactions and 4 genes.
The model file names no subsystems; reactions are grouped by the subsystem or pathway that their identifiers have in BiGG, VMH, KEGG or MetaCyc, so a group may be only a fragment of its pathway.
The model names genes by KEGG entries, such as gvg:HMPREF0421_20226. These are probably homologs, not this organism's own genes.

- L-Valine + Pyruvate <=> 3-Methyl-2-oxobutanoate + L-Alanine in the cytosol. Valine--Pyruvate Aminotransferase (EC 2.6.1.66), encoded by gvg:HMPREF0421_20226 or gva:HMPREF0424_1311 or gvg:HMPREF0421_20798.
- Pyruvate + H+ + 2-Oxobutyrate <=> CO2 + 2-Aceto-2-hydroxybutanoate in the cytosol. Acetolactate Synthase (EC 2.2.1.6), encoded by gvg:HMPREF0421_20896.
- 2 Pyruvate + H+ => CO2 + (2S)-2-hydroxy-2-methyl-3-oxobutanoate in the cytosol. (S)-2-acetolactate pyruvate-lyase (carboxylating) (EC 2.2.1.6, 4.1.3.18), encoded by gvg:HMPREF0421_20896.

Genes: gvg:HMPREF0421_20226, gva:HMPREF0424_1311, gvg:HMPREF0421_20798, gvg:HMPREF0421_20896